Phenylalanine, tyrosine and tryptophan biosynthesis in Sphingobacterium daejeonense
Subsystem of 371142.5 (emmamglass/ProbioticsAndWomensHealth), a genome-scale metabolic model of Sphingobacterium daejeonense. It holds 18 reactions and 21 genes.
The model file names no subsystems; reactions are grouped by the subsystem or pathway that their identifiers have in BiGG, VMH, KEGG or MetaCyc, so a group may be only a fragment of its pathway.
The model names genes by KEGG entries, such as msu:MS0133. These are probably homologs, not this organism's own genes.

- Shikimate + NADP <=> 3-Dehydroshikimate + NADPH + H+ in the cytosol. Shikimate 5-Dehydrogenase (EC 1.1.1.25, 1.1.1.282), encoded by msu:MS0133 or puv:PUV_21100 or sdj:NCTC13534_05411.
- 5-Dehydroquinate <=> H2O + 3-Dehydroshikimate in the cytosol. 3-DEHYDROQUINATE-DEHYDRATASE-RXN (EC 4.2.1.10), encoded by puv:PUV_21100 or sdj:NCTC13534_04208.
- Pretyrosine + H+ => H2O + CO2 + L-Phenylalanine in the cytosol. L-Arogenate hydro-lyase (decarboxylating) (EC 4.2.1.51, 4.2.1.91), encoded by smiz:4412673_02986.
- ATP + Shikimate <=> ADP + H+ + 3-phosphoshikimate in the cytosol. ATP:shikimate 3-phosphotransferase (EC 2.7.1.71), encoded by sdj:NCTC13534_04462.
- Phosphoenolpyruvate + 3-phosphoshikimate => 5-O--1-Carboxyvinyl-3-phosphoshikimate + Phosphate in the cytosol. 3-Phosphoshikimate 1-Carboxyvinyltransferase (EC 2.5.1.19), encoded by sdj:NCTC13534_04241 or een:BBD30_05545.
- 5-O--1-Carboxyvinyl-3-phosphoshikimate => Phosphate + Chorismate in the cytosol. Chorismate Synthase (EC 4.2.3.5), encoded by sdj:NCTC13534_04242.
- L-Glutamine + Chorismate => Anthranilate + Pyruvate + L-Glutamate + H+ in the cytosol. ANS (EC 4.1.3.27), encoded by sdj:NCTC13534_04966 or sdj:NCTC13534_04965.
- Anthranilate + PRPP => N-5-phosphoribosyl-anthranilate + PPi + H+ in the cytosol. ANPRT (EC 2.4.2.18), encoded by daa:AKL17_1428 or sdj:NCTC13534_00730.
- N-5-phosphoribosyl-anthranilate <=> 1-(2-carboxyphenylamino)-1-deoxyribulose 5-phosphate in the cytosol. Pra Isomerase (EC 5.3.1.24), encoded by smiz:4412673_00657.
- 1-(2-carboxyphenylamino)-1-deoxyribulose 5-phosphate + H+ => H2O + CO2 + Indoleglycerol phosphate in the cytosol. 1-(2-Carboxyphenylamino)-1-deoxy-D-ribulose-5-phosphate (EC 4.1.1.48), encoded by smiz:4412673_03515.
- Indoleglycerol phosphate <=> indol + Glyceraldehyde3-phosphate in the cytosol. (1S,2R)-1-C-(Indol-3-Yl)Glycerol 3-Phosphate D-Glyceraldehyde-3-Phosphate-Lyase (EC 4.1.2.8, 4.2.1.20), encoded by sdj:NCTC13534_00727 or sdj:NCTC13534_00726.
- L-Serine + indol => L-Tryptophan + H2O in the cytosol. L-Serine hydro-lyase (adding indoleglycerol-phosphate) (EC 4.2.1.122, 4.2.1.20), encoded by sdj:NCTC13534_00727 or sdj:NCTC13534_00726.
- NH3 + Chorismate => H2O + Pyruvate + H+ + Anthranilate in the cytosol. Chorismate Pyruvate-Lyase (Amino-Accepting; Anthranilate-Forming) (EC 4.1.3.27), encoded by sdj:NCTC13534_04966 or sdj:NCTC13534_04965.
- Chorismate => Prephenate in the cytosol. Chorismate Mutase (EC 5.4.99.5), encoded by sdj:NCTC13534_04240.
- Prephenate + H+ => H2O + CO2 + Phenylpyruvate in the cytosol. Prephenate Dehydratase (EC 4.2.1.51, 4.2.1.91), encoded by smiz:4412673_02986.
- NAD + Prephenate => NADH + CO2 + p-hydroxyphenylpyruvate in the cytosol. Prephenate Dehydrogenase (EC 1.3.1.12), encoded by smiz:4412673_01829.
- H2O + Phosphoenolpyruvate + D-Erythrose4-phosphate => DAHP + Phosphate in the cytosol. Phosphoenolpyruvate:D-Erythrose-4-Phosphate C-(1-Carboxyvinyl)Transferase (Phosphate Hydrolysing, 2-Carboxy-2-Oxoethyl-Forming) (EC 2.5.1.54, 4.1.2.15), no gene assigned.
- DAHP => Phosphate + 5-Dehydroquinate in the cytosol. 3-Dehydroquinate-Synthase-Rxn.D (EC 4.2.3.4), encoded by smiz:4412673_00765 or smiz:4412673_02211.

Genes: msu:MS0133, puv:PUV_21100, sdj:NCTC13534_05411, sdj:NCTC13534_00727, sdj:NCTC13534_00726, sdj:NCTC13534_04241, een:BBD30_05545, sdj:NCTC13534_04966, sdj:NCTC13534_04965, sdj:NCTC13534_04208, smiz:4412673_00765, smiz:4412673_02211, smiz:4412673_02986, daa:AKL17_1428, sdj:NCTC13534_00730, smiz:4412673_03515, sdj:NCTC13534_04462, sdj:NCTC13534_04240, smiz:4412673_01829, sdj:NCTC13534_04242, smiz:4412673_00657